Pathway: Citrate cycle (TCA cycle) - Radiobacillus deserti
KEGG pathway aqt00020
Organism: Radiobacillus deserti (Prokaryotes > Bacteria > Bacilli > Radiobacillus)
Genes are placed on KEGG's reference pathway by orthology. The organism may not use every step.
Class: Metabolism > Carbohydrate metabolism

## Citrate cycle, second carbon oxidation, 2-oxoglutarate => oxaloacetate (module M00011, complete in this genome)
Step 1: 2-Oxoglutarate + Enzyme N6-(lipoyl)lysine => [Dihydrolipoyllysine-residue succinyltransferase] S-succinyldihydrolipoyllysine. 2-Oxoglutarate + Thiamin diphosphate <=> 3-Carboxy-1-hydroxypropyl-ThPP + CO2 (R00621, EC 1.2.4.2). Catalysed by 2-oxoglutarate dehydrogenase E1 component: FN924_05080. Then: 3-Carboxy-1-hydroxypropyl-ThPP + Enzyme N6-(lipoyl)lysine <=> [Dihydrolipoyllysine-residue succinyltransferase] S-succinyldihydrolipoyllysine + Thiamin diphosphate (R03316, EC 1.2.4.2). Catalysed by 2-oxoglutarate dehydrogenase E1 component: FN924_05080. Alternatively: 2-Oxoglutarate + Enzyme N6-(lipoyl)lysine <=> [Dihydrolipoyllysine-residue succinyltransferase] S-succinyldihydrolipoyllysine + CO2 (R01700, EC 1.2.4.2). Catalysed by 2-oxoglutarate dehydrogenase E1 component: FN924_05080.
Step 2: [Dihydrolipoyllysine-residue succinyltransferase] S-succinyldihydrolipoyllysine <=> Succinyl-CoA + Enzyme N6-(dihydrolipoyl)lysine. Succinyl-CoA + Enzyme N6-(dihydrolipoyl)lysine <=> CoA + [Dihydrolipoyllysine-residue succinyltransferase] S-succinyldihydrolipoyllysine (R02570, EC 2.3.1.61). Catalysed by 2-oxoglutarate dehydrogenase E2 component (dihydrolipoamide succinyltransferase): odhB (FN924_05085).
Step 3: Enzyme N6-(dihydrolipoyl)lysine <=> Enzyme N6-(lipoyl)lysine. Enzyme N6-(dihydrolipoyl)lysine + NAD+ <=> Enzyme N6-(lipoyl)lysine + NADH + H+ (R07618, EC 1.8.1.4). Catalysed by dihydrolipoyl dehydrogenase: lpdA (FN924_07600), lpdA (FN924_10315).
Step 4: Succinyl-CoA <=> Succinate. ATP + Succinate + CoA <=> ADP + Orthophosphate + Succinyl-CoA (R00405, EC 6.2.1.5). Catalysed by succinyl-CoA synthetase alpha subunit: sucD (FN924_08270); succinyl-CoA synthetase beta subunit: sucC (FN924_08265).
Step 5: Succinate <=> Fumarate. Quinone + Succinate <=> Hydroquinone + Fumarate (R02164, EC 1.3.5.1). Catalysed by succinate dehydrogenase flavoprotein subunit: sdhA (FN924_11760); succinate dehydrogenase iron-sulfur subunit: sdhB (FN924_11755); succinate dehydrogenase cytochrome b subunit: FN924_11765.
Step 6: Fumarate <=> (S)-Malate. (S)-Malate <=> Fumarate + H2O (R01082, EC 4.2.1.2). Catalysed by fumarate hydratase, class II: fumC (FN924_05635).
Step 7: (S)-Malate <=> Oxaloacetate. (S)-Malate + NAD+ <=> Oxaloacetate + NADH + H+ (R00342, EC 1.1.1.37). Catalysed by malate dehydrogenase: mdh (FN924_11950).

## Pyruvate oxidation, pyruvate => acetyl-CoA (module M00307, complete in this genome)
Step 1: Pyruvate + Thiamin diphosphate => 2-(alpha-Hydroxyethyl)thiamine diphosphate. Pyruvate + Thiamin diphosphate <=> 2-(alpha-Hydroxyethyl)thiamine diphosphate + CO2 (R00014, EC 1.2.4.1). Catalysed by pyruvate dehydrogenase E1 component subunit alpha: pdhA (FN924_07585); pyruvate dehydrogenase E1 component subunit beta: FN924_07590.
Step 2: 2-(alpha-Hydroxyethyl)thiamine diphosphate + Enzyme N6-(lipoyl)lysine <=> [Dihydrolipoyllysine-residue acetyltransferase] S-acetyldihydrolipoyllysine + Thiamin diphosphate (R03270, EC 1.2.4.1). Catalysed by pyruvate dehydrogenase E1 component subunit alpha: pdhA; pyruvate dehydrogenase E1 component subunit beta: FN924_07590.
Step 3: [Dihydrolipoyllysine-residue acetyltransferase] S-acetyldihydrolipoyllysine <=> Acetyl-CoA + Enzyme N6-(dihydrolipoyl)lysine. Acetyl-CoA + Enzyme N6-(dihydrolipoyl)lysine <=> CoA + [Dihydrolipoyllysine-residue acetyltransferase] S-acetyldihydrolipoyllysine (R02569, EC 2.3.1.12). Catalysed by pyruvate dehydrogenase E2 component (dihydrolipoyllysine-residue acetyltransferase): FN924_07595.
* Alternative to steps 1-3: Pyruvate => Acetyl-CoA. Pyruvate + CoA + NAD+ <=> Acetyl-CoA + CO2 + NADH + H+ (R00209, EC 1.2.1.104). Catalysed by pyruvate dehydrogenase E1 component subunit alpha: pdhA; pyruvate dehydrogenase E1 component subunit beta: FN924_07590; dihydrolipoyl dehydrogenase: lpdA; pyruvate dehydrogenase E2 component (dihydrolipoyllysine-residue acetyltransferase): FN924_07595.
Step 4: Enzyme N6-(dihydrolipoyl)lysine <=> Enzyme N6-(lipoyl)lysine. Reaction R07618 (lpdA), as in step 3 of module M00011.

## Citrate cycle (TCA cycle, Krebs cycle) (module M00009, partly present)
Step 1: Acetyl-CoA + Oxaloacetate <=> Citrate. Citrate + CoA <=> Acetyl-CoA + H2O + Oxaloacetate (R00351, EC 2.3.3.1, 2.3.3.5). Catalysed by citrate synthase: FN924_01810, citZ (FN924_11960).
Step 2: Citrate <=> Isocitrate. Reaction R01325 then R01900 or R01324. No gene is listed for this step.
Step 3: Isocitrate => 2-Oxoglutarate. Isocitrate + NADP+ <=> Oxalosuccinate + NADPH + H+ (R01899, EC 1.1.1.42). Catalysed by isocitrate dehydrogenase: FN924_11955. Then: Oxalosuccinate <=> 2-Oxoglutarate + CO2 (R00268, EC 1.1.1.42). Catalysed by isocitrate dehydrogenase: FN924_11955. Alternatively: Isocitrate + NADP+ <=> 2-Oxoglutarate + CO2 + NADPH + H+ (R00267, EC 1.1.1.42). Catalysed by isocitrate dehydrogenase: FN924_11955.
Step 4: 2-Oxoglutarate + Enzyme N6-(lipoyl)lysine => [Dihydrolipoyllysine-residue succinyltransferase] S-succinyldihydrolipoyllysine. Reaction R00621 (FN924_05080), as in step 1 of module M00011. Then: Reaction R03316 (FN924_05080), as in step 1 of module M00011. Alternatively: Reaction R01700 (FN924_05080), as in step 1 of module M00011.
Step 5: [Dihydrolipoyllysine-residue succinyltransferase] S-succinyldihydrolipoyllysine <=> Succinyl-CoA + Enzyme N6-(dihydrolipoyl)lysine. Reaction R02570 (odhB), as in step 2 of module M00011.
Step 6: Enzyme N6-(dihydrolipoyl)lysine <=> Enzyme N6-(lipoyl)lysine. Reaction R07618 (lpdA), as in step 3 of module M00011.
Step 7: Succinyl-CoA <=> Succinate. Reaction R00405 (sucD, sucC), as in step 4 of module M00011.
Step 8: Succinate <=> Fumarate. Reaction R02164 (sdhA, sdhB, FN924_11765), as in step 5 of module M00011.
Step 9: Fumarate <=> (S)-Malate. Reaction R01082 (fumC), as in step 6 of module M00011.
Step 10: (S)-Malate <=> Oxaloacetate. Reaction R00342 (mdh), as in step 7 of module M00011.

## Further reactions
* Oxaloacetate => Phosphoenolpyruvate. ATP + Oxaloacetate <=> ADP + Phosphoenolpyruvate + CO2 (R00341, EC 4.1.1.49). Catalysed by phosphoenolpyruvate carboxykinase (ATP): pckA (FN924_06985).

## Modules complete in this genome
* Citrate cycle, second carbon oxidation, 2-oxoglutarate => oxaloacetate (M00011)
* Gluconeogenesis, oxaloacetate => fructose-6P (M00003)
* Pyruvate oxidation, pyruvate => acetyl-CoA (M00307)
